Carnitine biosynthesis in Phlebiopsis gigantea 11061_1 CR5-6

Class: Amine and polyamine biosynthesis. Proteins placed by automatic annotation (unreviewed entries).

Member: trimethyllysine dioxygenase (EC 1.14.11.8). Genes: PHLGIDRAFT_84951 (A0A0C3S449)
  N(6),N(6),N(6)-trimethyl-L-lysine + 2-oxoglutarate + O2 = (3S)-3-hydroxy-N(6),N(6),N(6)-trimethyl-L-lysine + succinate + CO2 [RHEA:14181]
